Urea cycle in Halostagnicola kamekurae

Class: Nitrogen metabolism. Proteins placed by automatic annotation (unreviewed entries).

Sub-pathway: L-ornithine and urea from L-arginine
Step 1 of 1: arginase (EC 3.5.3.1). Genes: SAMN04488556_1284 (A0A1I6QHZ1)
  L-arginine + H2O = urea + L-ornithine [RHEA:20569]
